Gluconeogenesis in Agromyces protaetiae

Class: Carbohydrate biosynthesis. Proteins placed by automatic annotation (unreviewed entries).

Member: phosphoenolpyruvate carboxykinase (GTP) (EC 4.1.1.32). Genes: pckG (ET445_16215, A0A4P6FFB6)
  oxaloacetate + GTP = phosphoenolpyruvate + GDP + CO2 [RHEA:10388]
Member: fructose-bisphosphatase (EC 3.1.3.11). Genes: ET445_09265 (A0A4P6FCB0), glpX (ET445_09270, A0A4P6FCG8)
  beta-D-fructose 1,6-bisphosphate + H2O = beta-D-fructose 6-phosphate + phosphate [RHEA:11064]
Member: glucose-6-phosphate isomerase (EC 5.3.1.9). Genes: pgi (ET445_05355, A0A4P6FAM3)
  alpha-D-glucose 6-phosphate = beta-D-fructose 6-phosphate [RHEA:11816]
Member: triose-phosphate isomerase (EC 5.3.1.1). Genes: tpiA (ET445_11990, A0A4P6FDG2)
  D-glyceraldehyde 3-phosphate = dihydroxyacetone phosphate [RHEA:18585]
